Organism: Homo sapiens

Components:
- CALB1 (Calbindin, UniProt P05937)
- TMF1 (TATA element modulatory factor, UniProt P82094)
- RABEP1 (Rab GTPase-binding effector protein 1, UniProt Q15276)
- GRIPAP1 (GRIP1-associated protein 1, UniProt Q4V328)
- CCDC183 (Coiled-coil domain-containing protein 183, UniProt Q5T5S1)
- CCDC186 (Coiled-coil domain-containing protein 186, UniProt Q7Z3E2)
- RABGEF1 (Rab5 GDP/GTP exchange factor, UniProt Q9UJ41)

hu.MAP: huMAP3_11620.1
Evidence: machine learning method evidence used in automatic assertion (ECO:0008004)

Complex: Predicted complex CALB1-CCDC183-CCDC186-GRIPAP1 and others
Complex Portal accession: CPX-14105